Organism: Olea europaea
Source: MapMan bin assignment (PLAZA 5.0)

Genes assigned to this bin (1):
- Oeu013050.3

MapMan bin: Cell cycle organisation > organellar DNA replication > DNA gyrase complex > subunit A
Identifier: 13.5.3.1
Parent bin: Cell cycle organisation > organellar DNA replication > DNA gyrase complex
